Alginate biosynthesis in Pseudomonas brassicae

Class: Glycan biosynthesis. Proteins placed by automatic annotation (unreviewed entries).

Member: GDP-mannose 6-dehydrogenase (EC 1.1.1.132). Genes: G3436_04905 (A0A6B3NJ16)
  GDP-alpha-D-mannose + 2 NAD(+) + H2O = GDP-alpha-D-mannuronate + 2 NADH + 3 H(+) [RHEA:21728]
Member: mannuronan 5-epimerase (EC 5.1.3.37). Genes: G3436_04855 (A0A6B3NNY9), G3436_23340 (A0A6B3NSC4)
  [(1->4)-beta-D-mannuronosyl](n) = [alginate](n) [RHEA:45572]
Other members. Genes: G3436_04865 (A0A6B3NJD5), G3436_11215 (A0A6B3NMB5), G3436_05035 (A0A6B3NMP5), G3436_04870 (A0A6B3NND2), G3436_11205 (A0A6B3NRM3), G3436_04880 (A0A6B3NSD9), G3436_05030 (A0A6B3NSF6), G3436_05040 (A0A6B3NSW0), G3436_17390 (A0A6B3NTQ6), G3436_04875 (A0A6B3NUX0), G3436_21645 (A0A6B3NVK5), G3436_11210 (A0A6B3NXZ0), G3436_21650 (A0A6B3P289)
